suberin monomers biosynthesis

Organism: Zea mays P39
Source: MaizeGDB_E2P2_P39 E2P2 pathway table (computationally predicted pathway/genome database)

Identifier: PWY-1121
Pathway class: Metabolic Clusters; Plant Cell Structures
Linked pathways: docosanoyl-CoA -> very long chain fatty acid biosynthesis II; palmitoyl-CoA -> palmitate biosynthesis II (bacteria and plants); oleoyl-CoA -> oleate biosynthesis I (plants); L-phenylalanine -> L-phenylalanine biosynthesis II
Evidence in the reference record: experimental
References: PMID 19525321

Summary (from the reference record of this pathway):
Suberin is a polymeric plant cell wall constituent mainly found in the epidermal tissues of underground plant parts. Suberin consists of two domains, a polyaromatic and a polyaliphatic domain. The polyaromatics are predominately located within the primary cell wall, and the polyaliphatics are located between the primary cell wall and the plasmalemma. The two domains are supposed to be cross-linked. The exact qualitative and quantitative composition of suberin monomers varies in different species. The major monomers found in the potato tuber polyaliphatics are ω-hydroxyacids (mainly 18-hydroxyoleate) and α,ω-diacids (mainly octadecenedioate). The monomers of the polyaromatics are hydroxycinnamic acids and derivatives. N-feruloyltyramine is a major aromatic monomer found in suberized potato tubers. In addition to the aromatics and aliphatics components, glycerol has been reported a major suberin component in potato. The role of glycerol is proposed to interlink aliphatic monomers, and possibly also to link polyaliphatics to polyaromatics, during suberin polymer assembly. The polymerization step of aromatic monomers has been shown to involve a peroxidase reaction. Note that the biosynthesis of suberin aliphatic monomers shares the same upstream reactions with cutin biosynthesis, and the biosynthesis of aromatics shares the same upstream reactions with lignin biosynthesis. Although both suberin and cutin contain aliphatic monomers, suberin differs from cutin by the chain length of aliphatic monomers, which can range from C16 to C32. The pathway depicted here represents the biosynthesis of the major suberin monomers, namely 18-hydroxyoleate, octadecenedioate, and N-feruloyltyramine, characterized in potato, as well as very long chain aliphatic monomers found in many plants.

Reactions in order:
1. L-phenylalanine => trans-cinnamate + ammonium (EC 4.3.1.25, 4.3.1.24; PHENYLALANINE-AMMONIA-LYASE-RXN)
   no enzyme is linked to this step in the database
2. H+ + trans-cinnamate + dioxygen + NADPH => H2O + NADP+ + 4-coumarate (EC 1.14.13.11; TRANS-CINNAMATE-4-MONOOXYGENASE-RXN)
   no enzyme is linked to this step in the database
3. H+ + 4-coumarate + NADPH + dioxygen => trans-caffeate + H2O + NADP+ (EC 1.14.14.96; RXN-1103)
   no enzyme is linked to this step in the database
4. trans-caffeate + coenzyme A + ATP => (E)-caffeoyl-CoA + AMP + diphosphate (EC 6.2.1.12; RXN-1126)
   enzyme: 4-coumarate--CoA ligase, encoded by Zm00040ab002760, Zm00040ab004700, Zm00040ab043030, Zm00040ab190090, Zm00040ab200550, Zm00040ab249130, Zm00040ab317710, Zm00040ab357930, Zm00040ab400710, Zm00040ab414010, Zm00040ab428710
5. S-adenosyl-L-methionine + (E)-caffeoyl-CoA => H+ + feruloyl-CoA + S-adenosyl-L-homocysteine (EC 2.1.1.104; CAFFEOYL-COA-O-METHYLTRANSFERASE-RXN)
   enzyme: caffeoyl-CoA O-methyltransferase, encoded by Zm00040ab213020, Zm00040ab213030, Zm00040ab288990, Zm00040ab399670, Zm00040ab443020
6. S-adenosyl-L-methionine + trans-caffeate => H+ + ferulate + S-adenosyl-L-homocysteine (EC 2.1.1.68; RXN-1104)
   enzyme: caffeate O-methyltransferase, encoded by Zm00040ab183710
   follows step 3
7. ferulate + ATP + coenzyme A => feruloyl-CoA + AMP + diphosphate (EC 6.2.1.34; 6.2.1.34-RXN)
   no enzyme is linked to this step in the database
8. feruloyl-CoA + tyramine => H+ + N-feruloyltyramine + coenzyme A (EC 2.3.1.110; TYRAMINE-N-FERULOYLTRANSFERASE-RXN)
   no enzyme is linked to this step in the database
   follows step 5
9. oleoyl-CoA + H2O => H+ + oleate + coenzyme A (EC 3.1.2.2; RXN-9666)
   enzyme: palmitoyl-CoA hydrolase, encoded by Zm00040ab109980, Zm00040ab155430, Zm00040ab288890, Zm00040ab457280
10. oleate + dioxygen + a reduced [NADPH-hemoprotein reductase] => 18-hydroxyoleate + an oxidized [NADPH-hemoprotein reductase] + H2O (EC 1.14.14.80; RXN-16400)
   no enzyme is linked to this step in the database
11. 18-hydroxyoleate + NADP+ => 18-oxo-oleate + NADPH + H+ (EC 1.1.1; RXN-16416)
   no enzyme is linked to this step in the database
12. 18-oxo-oleate + NADP+ + H2O => α,ω-9Z-octadecenedioate + NADPH + 2 H+ (EC 1.2.1; RXN-16417)
   no enzyme is linked to this step in the database
13. α,ω-9Z-octadecenedioate + coenzyme A + ATP => ω-carboxy-(9Z)-octadec-9-enoyl-CoA + diphosphate + AMP (EC 6.2.1.3; RXN-16418)
   no enzyme is linked to this step in the database
14. palmitoyl-CoA + H2O => H+ + palmitate + coenzyme A (EC 3.1.2.2; PALMITOYL-COA-HYDROLASE-RXN)
   no enzyme is linked to this step in the database
15. palmitate + dioxygen + a reduced [NADPH-hemoprotein reductase] => 16-hydroxypalmitate + an oxidized [NADPH-hemoprotein reductase] + H2O (EC 1.14.14.80; RXN-16398)
   no enzyme is linked to this step in the database
16. 16-hydroxypalmitate + coenzyme A + ATP => 16-hydroxypalmitoyl-CoA + diphosphate + AMP (EC 6.2.1.3; RXN-16389)
   enzyme: long-chain-fatty-acid--CoA ligase, encoded by Zm00040ab088810, Zm00040ab100310, Zm00040ab126440, Zm00040ab138740, Zm00040ab162630, Zm00040ab166990, Zm00040ab167120, Zm00040ab168400, Zm00040ab209280, Zm00040ab210070, Zm00040ab214550, Zm00040ab215690, Zm00040ab215700, Zm00040ab278930, Zm00040ab291210, Zm00040ab388960, Zm00040ab400490, Zm00040ab430440, Zm00040ab433810, Zm00040ab444200, Zm00040ab462170
17. docosanoyl-CoA + NADPH + dioxygen + H+ => 22-hydroxy-docosanoyl-CoA + NADP+ + H2O (EC 1.14.13; RXN-12155)
   no enzyme is linked to this step in the database
18. 22-hydroxy-docosanoyl-CoA + NADP+ => 22-oxo-docosanoyl-CoA + NADPH + H+ (EC 1.1.1; RXN-12156)
   no enzyme is linked to this step in the database
19. 22-oxo-docosanoyl-CoA + NADP+ + H2O => 22-carboxy-docosanoyl-CoA + NADPH + 2 H+ (EC 1.2.1; RXN-12157)
   no enzyme is linked to this step in the database

Genes (42): Zm00040ab002760, Zm00040ab004700, Zm00040ab043030, Zm00040ab190090, Zm00040ab200550, Zm00040ab249130, Zm00040ab317710, Zm00040ab357930, Zm00040ab400710, Zm00040ab414010, Zm00040ab428710, Zm00040ab213020, Zm00040ab213030, Zm00040ab288990, Zm00040ab399670, Zm00040ab443020, Zm00040ab183710, Zm00040ab109980, Zm00040ab155430, Zm00040ab288890, Zm00040ab457280, Zm00040ab088810, Zm00040ab100310, Zm00040ab126440, Zm00040ab138740, Zm00040ab162630, Zm00040ab166990, Zm00040ab167120, Zm00040ab168400, Zm00040ab209280, Zm00040ab210070, Zm00040ab214550, Zm00040ab215690, Zm00040ab215700, Zm00040ab278930, Zm00040ab291210, Zm00040ab388960, Zm00040ab400490, Zm00040ab430440, Zm00040ab433810, Zm00040ab444200, Zm00040ab462170
